Pathway: Tryptophan metabolism - Candidatus Methylacidiphilum fumarolicum
KEGG pathway mfh00380
Organism: Candidatus Methylacidiphilum fumarolicum (Prokaryotes > Bacteria > Verrucomicrobiota > Methylacidiphilum)
Genes are placed on KEGG's reference pathway by orthology. The organism may not use every step.
Class: Metabolism > Amino acid metabolism

## Reactions
- 2-Oxoadipate => Glutaryl-CoA. 2-Oxoadipate + CoA + NAD+ <=> Glutaryl-CoA + CO2 + NADH + H+ (R01933, EC 1.2.1.-). Catalysed by dihydrolipoyl dehydrogenase: lpd (MFUM_0078), lpd (MFUM_1192), lpd (MFUM_1417); 2-oxoglutarate dehydrogenase E2 component (dihydrolipoamide succinyltransferase): sucB (MFUM_0077).
